Pro-neuregulin-2, membrane-bound isoform (Nrg2, UniProt P56974)

Organism: Mus musculus

Regulation:
Receptor tyrosine-protein kinase erbB-2 activates (+) Pro-neuregulin-2, membrane-bound isoform

Function:
Direct ligand for ERBB3 and ERBB4 tyrosine kinase receptors. Concomitantly recruits ERBB1 and ERBB2 coreceptors, resulting in ligand-stimulated tyrosine phosphorylation and activation of the ERBB receptors. May also promote the heterodimerization with the EGF receptor.